Lipoprotein biosynthesis (N-acyl transfer) in Actinomadura logoneensis

Class: Protein modification. Proteins placed by automatic annotation (unreviewed entries).

Member: apolipoprotein N-acyltransferase (EC 2.3.1.269). Genes: lnt (DZF91_14465, A0A372JLY8)
  N-terminal S-1,2-diacyl-sn-glyceryl-L-cysteinyl-[lipoprotein] + a glycerophospholipid = N-acyl-S-1,2-diacyl-sn-glyceryl-L-cysteinyl-[lipoprotein] + a 2-acyl-sn-glycero-3-phospholipid + H(+) [RHEA:48228]
